Pathway: Cell cycle - Caulobacter - Neoasaia chiangmaiensis
KEGG pathway nch04112
Organism: Neoasaia chiangmaiensis (Prokaryotes > Bacteria > Alphaproteobacteria > Neoasaia)
Genes are placed on KEGG's reference pathway by orthology. The organism may not use every step.
Class: Cellular Processes > Cell growth and death

Cell cycle progression of Caulobacter crescentus is implemented by an elaborate transcriptional regulatory network. During the life cycle, Caulobacter divides asymmetrically producing two distinct cell types with specialized development programs. The sessile stalked cell immediately initiates a new round of division cycle, whereas the motile swarmer cell remains in the G1 phase for a defined interval before differentiating into the stalked cell and entering into the S phase. The division process is centered around three master regulator proteins, DnaA, GcrA, and CtrA. DnaA and GcrA together drive the synthesis of proteins needed to complete DNA replication. CtrA controls the transcription of a diverse group of genes, which are required for essential morphological, metabolic, and cell cycle events.

[Interactions and regulation (reference wiring, genes placed by orthology)]
A0U93_02885 [dnaA] induces expression of A0U93_12015 [dnaB].
A0U93_02970 [lon] inhibits A0U93_06120 [ccrM].
The complex of clpP/A0U93_09900 [clpP] + A0U93_02975 [clpX] inhibits A0U93_04910 [ctrA].
A0U93_04910 [ctrA] induces expression of A0U93_14250 [ftsQ], A0U93_14240 [ftsZ], A0U93_14245 [ftsA], A0U93_14275 [ftsW], A0U93_14270 [murG] and A0U93_06120 [ccrM].

[Genes]
A0U93_02970: endopeptidase La [K01338; EC 3.4.21.53]
clpP (A0U93_02980): ATP-dependent Clp protease proteolytic subunit [K01358; EC 3.4.21.92]
A0U93_09900: ATP-dependent Clp protease proteolytic subunit [K01358; EC 3.4.21.92]
A0U93_02885: chromosomal replication initiation protein DnaA [K02313]
A0U93_12015: replicative DNA helicase [K02314; EC 5.6.2.3]
A0U93_14270: UDP-N-acetylglucosamine--N-acetylmuramyl-(pentapeptide) pyrophosphoryl-undecaprenol N-acetylglucosamine transferase [K02563; EC 2.4.1.227]
A0U93_14240: cell division protein FtsZ [K03531]
A0U93_02975: ATP-dependent Clp protease ATP-binding subunit ClpX [K03544]
A0U93_14275: cell division protein FtsW [K03588; EC 2.4.99.28]
A0U93_14250: cell division protein FtsQ [K03589]
A0U93_14245: cell division protein FtsA [K03590]
A0U93_10835: RIP metalloprotease RseP [K11749; EC 3.4.24.-]
A0U93_06120: modification methylase [K13581; EC 2.1.1.72]
A0U93_04910: DNA-binding response regulator [K13584]
